Peroxisome - Aureibacter tunicatorum
KEGG pathway atk04146
Organism: Aureibacter tunicatorum (Prokaryotes > Bacteria > Bacteroidota > Aureibacter)
The steps and any description are KEGG's general ones. This genome's genes are matched to them by orthology.
Class: Cellular Processes > Transport and catabolism

Genes
* AUTU_15980: long-chain-fatty-acid--CoA ligase [K01897; EC 6.2.1.3]
* AUTU_24360: long-chain-fatty-acid--CoA ligase [K01897; EC 6.2.1.3]
* AUTU_37540: AMP-dependent synthetase [K01897; EC 6.2.1.3]
* leuB_2 (AUTU_02380): isocitrate dehydrogenase [K00031; EC 1.1.1.42]
* AUTU_22330: isocitrate dehydrogenase, NADP-dependent [K00031; EC 1.1.1.42]
* katB (AUTU_31570): catalase [K03781; EC 1.11.1.6]
* AUTU_31590: catalase [K03781; EC 1.11.1.6]
* sodA (AUTU_04520): superoxide dismutase [K04564; EC 1.15.1.1]
* AUTU_05930: hypothetical protein [K04564; EC 1.15.1.1]
